Seita.7G296800 targets
Setaria italica, PlantRegMap

Method: promoter scan with the factor's binding motif, no further support

Genes with the motif in their promoter (306):
Seita.3G355500, Seita.3G386300, Seita.2G137600, Seita.6G027400, Seita.5G009600, Seita.9G373900, Seita.9G044400, Seita.3G144000, Seita.3G191300, Seita.4G275700, Seita.4G045500, Seita.9G291900, Seita.9G103800, Seita.9G318900, Seita.2G224700, Seita.1G145400, Seita.9G228900, Seita.5G189800, Seita.5G194500, Seita.4G085300, Seita.9G289600, Seita.1G376400, Seita.8G212100, Seita.1G179000, Seita.7G023400,
Seita.1G095500, Seita.2G115200, Seita.9G063500, Seita.3G090900, Seita.5G331900, Seita.2G302000, Seita.2G339200, Seita.3G220300, Seita.7G315500, Seita.9G249800, Seita.5G135800, Seita.7G028400, Seita.4G038300, Seita.9G177400, Seita.9G189800, Seita.8G092800, Seita.9G122000, Seita.1G022100, Seita.1G078200, Seita.3G152100, Seita.1G339900, Seita.7G286800, Seita.5G175100, Seita.3G004600, Seita.9G442300,
Seita.5G008700, Seita.2G302800, Seita.1G146800, Seita.5G332000, Seita.2G415900, Seita.5G196200, Seita.9G516400, Seita.3G199700, Seita.7G160600, Seita.3G322100, Seita.3G033600, Seita.5G105000, Seita.2G240300, Seita.5G105700, Seita.7G313900, Seita.6G182000, Seita.9G572200, Seita.9G511000, Seita.7G151200, Seita.J001000, Seita.9G364700, Seita.3G091700, Seita.6G094400, Seita.6G200600, Seita.9G093900,
Seita.2G336600, Seita.5G442000, Seita.7G123600, Seita.9G086800, Seita.6G012800, Seita.5G455100, Seita.4G140200, Seita.4G005800, Seita.5G105100, Seita.3G167700, Seita.9G449900, Seita.6G065600, Seita.3G000100, Seita.7G104600, Seita.2G082700, Seita.2G359400, Seita.3G039100, Seita.9G333000, Seita.5G008800, Seita.1G319000, Seita.3G007800, Seita.1G213500, Seita.3G139200, Seita.9G159500, Seita.4G030300,
Seita.4G168500, Seita.5G436800, Seita.2G385100, Seita.9G041100, Seita.9G274300, Seita.7G082800, Seita.9G125400, Seita.2G227700, Seita.6G139000, Seita.5G021900, Seita.9G229200, Seita.4G156000, Seita.5G286800, Seita.9G492500, Seita.4G085200, Seita.5G060100, Seita.8G116300, Seita.J030200, Seita.6G217900, Seita.7G104500, Seita.3G303300, Seita.4G211800, Seita.3G147500, Seita.8G045800, Seita.4G261800,
Seita.7G092400, Seita.2G352400, Seita.3G214300, Seita.2G327600, Seita.1G204600, Seita.8G136000, Seita.6G005000, Seita.9G141100, Seita.9G519300, Seita.8G106900, Seita.7G244500, Seita.6G031900, Seita.9G349500, Seita.1G288600, Seita.4G029200, Seita.5G172200, Seita.1G371700, Seita.4G029700, Seita.2G005300, Seita.4G223100, Seita.2G314000, Seita.3G023800, Seita.1G075700, Seita.6G012900, Seita.9G511700,
Seita.6G230300, Seita.5G405700, Seita.2G156200, Seita.5G293600, Seita.1G228600, Seita.5G246600, Seita.1G050200, Seita.7G120500, Seita.1G325900, Seita.5G416700, Seita.1G292900, Seita.9G406200, Seita.6G099500, Seita.7G173700, Seita.3G270800, Seita.2G104100, Seita.6G238700, Seita.8G044500, Seita.2G264300, Seita.2G241600, Seita.2G297600, Seita.5G065000, Seita.4G125000, Seita.7G170000, Seita.5G443600,
Seita.3G235300, Seita.5G361200, Seita.6G191100, Seita.7G098200, Seita.5G403300, Seita.9G502900, Seita.5G398800, Seita.1G031100, Seita.9G353500, Seita.9G332800, Seita.4G278000, Seita.8G032600, Seita.3G044200, Seita.7G213700, Seita.8G239600, Seita.9G391500, Seita.4G062800, Seita.4G207500, Seita.1G026800, Seita.2G340300, Seita.7G326400, Seita.5G102700, Seita.5G349600, Seita.3G352300, Seita.3G156500,
Seita.9G046700, Seita.6G228300, Seita.9G118200, Seita.3G251300, Seita.1G356500, Seita.9G498800, Seita.2G406800, Seita.9G504100, Seita.1G130400, Seita.1G045500, Seita.8G076800, Seita.5G114000, Seita.2G391700, Seita.2G385200, Seita.5G251800, Seita.1G066300, Seita.9G083600, Seita.8G222100, Seita.3G207800, Seita.9G379100, Seita.3G004700, Seita.3G108500, Seita.9G165400, Seita.1G044000, Seita.1G100300,
Seita.5G249400, Seita.1G319400, Seita.9G516700, Seita.3G143400, Seita.8G230700, Seita.9G061000, Seita.6G074200, Seita.9G112400, Seita.4G247200, Seita.6G140800, Seita.3G104200, Seita.7G154400, Seita.9G203200, Seita.1G042000, Seita.2G091900, Seita.7G158900, Seita.7G089000, Seita.5G009700, Seita.5G221800, Seita.5G191700, Seita.1G049100, Seita.3G049300, Seita.3G385500, Seita.3G320400, Seita.1G240900,
Seita.2G262500, Seita.7G099800, Seita.7G071300, Seita.5G459400, Seita.1G379500, Seita.5G321200, Seita.5G034300, Seita.3G339500, Seita.7G092300, Seita.5G318800, Seita.9G223100, Seita.3G247700, Seita.3G050600, Seita.2G429400, Seita.9G462300, Seita.5G044800, Seita.2G252000, Seita.4G285100, Seita.8G101100, Seita.9G326400, Seita.9G177100, Seita.9G460100, Seita.1G181700, Seita.3G068700, Seita.5G012200,
Seita.7G184200, Seita.4G215500, Seita.9G152000, Seita.9G174100, Seita.5G407700, Seita.9G274400, Seita.9G196800, Seita.3G143900, Seita.1G170600, Seita.8G107000, Seita.7G244200, Seita.2G045500, Seita.9G439000, Seita.1G157100, Seita.3G233500, Seita.1G195400, Seita.1G365200, Seita.2G195800, Seita.2G376500, Seita.J030300, Seita.7G221900, Seita.7G117200, Seita.2G356800, Seita.5G363400, Seita.8G110200,
Seita.9G290000, Seita.2G104500, Seita.9G301300, Seita.2G439900, Seita.3G082900, Seita.9G348200
